A KEGG organism pathway
Organism: Symphalangus syndactylus (siamang) (Eukaryotes > Animals > Mammals > Primates)
Genes are placed on KEGG's reference pathway by orthology. The organism may not use every step.

Interactions and regulation (reference wiring, genes placed by orthology):
- Key: -> activation, -| inhibition, => induced expression, =| repressed expression, --- binding, -+- dissociation, ..> indirect effect, -/- lost interaction, ... state change.
- SRC -> FCGR2A (phosphorylation)
- FCGR2A -> RAC1 (indirect effect)
- RAC1 -> the complex of WASF1/WASF2/WASF3 + ABI1 + NCKAP1L/NCKAP1 + CYFIP1/CYFIP2 + BRK1
- CYTH2 group (CYTH2, CYTH1, CYTH4, CYTH3) -> ARF6
- ARF6 -> ARF1
- ARF1 -> the complex of WASF1/WASF2/WASF3 + ABI1 + NCKAP1L/NCKAP1 + CYFIP1/CYFIP2 + BRK1
- ARHGEF1 -> RHOA/129469989 [RHOA]; CDC42
- CDC42 -> ACTG1/ACTB (indirect effect)
- RHOA/129469989 [RHOA] -> ACTG1/ACTB (indirect effect)
- WASF1/WASF2/WASF3 -> ACTR2 group (ACTR2, ACTR3, ACTR3B, ARPC5, ARPC5L, ARPC4, ARPC3, ARPC1B, ARPC1A, ARPC2)
- ACTR2 group -> ACTG1/ACTB
- MYO1H group (MYO1H, MYO1F, MYO1A, MYO1C, MYO1D, MYO1E, MYO1B, MYO1G, MYO5C, MYO5A, MYO5B, MYO6, MYO10, MYH14, MYH9, MYH11, MYH10) --- ACTG1/ACTB
- RAC1 -> WASF2
- WASF2 -> ACTR2 group
- F2 -> LPAR1 group (LPAR1, LPAR2, LPAR4, LPAR5, F2R)
- LPAR1 group -> GNA12/GNA13
- GNA12/GNA13 -> ARHGEF1/ARHGEF11/ARHGEF12
- ARHGEF1/ARHGEF11/ARHGEF12 -> RHOA/129469989 [RHOA]
- RHOA/129469989 [RHOA] -> ROCK1/ROCK2
- 1-Acyl-sn-glycerol 3-phosphate -> LPAR1 group
- NHERF1 -> EZR
- EZR -> RHOA/129469989 [RHOA] (indirect effect)
- TUBA8 group (TUBA8, TUBA4A, TUBA1C, TUBA1B, TUBAL3, 129463914 [TUBA], 129471894 [TUBA], 129484758 [TUBA], 129491118 [TUBA]) -| ARHGEF2
- ARHGEF2 -> RHOA/129469989 [RHOA]
- CDC42 -> WASL
- WASL -> ACTR2 group
- TUBB4A group (TUBB4A, TUBB6, TUBB8B, TUBB8, TUBB, TUBB2A, TUBB1, TUBB4B, 129458822 [TUBB], 129473180 [TUBB], 129473297 [TUBB], 129473756 [TUBB], 129478605 [TUBB], 129480084 [TUBB], 129480284 [TUBB], 129480638 [TUBB], 129484129 [TUBB], 129488039 [TUBB], 129488692 [TUBB], 134733216 [TUBB], 134735290 [TUBB]) -| ARHGEF2
- IL1B -> IL1R1
- IL1R1 -> the complex of MYD88 + TIRAP
- PTPN6/PTPN11 -| TRAF6
- TRAF6 -> the complex of TAB1/TAB2/TAB3 + MAP3K7
- the complex of TAB1/TAB2/TAB3 + MAP3K7 -> the complex of IKBKB + CHUK + IKBKG (phosphorylation)
- the complex of TAB1/TAB2/TAB3 + MAP3K7 -> MAPK1/MAPK3; MAPK8/MAPK9/MAPK10; MAPK12 group (MAPK12, MAPK11, MAPK13, MAPK14) (indirect effect)
- the complex of IKBKB + CHUK + IKBKG phosphorylates NFKBIA/NFKBIB
- NFKBIA/NFKBIB -+- the complex of RELA + NFKB1
- the complex of RELA + NFKB1 => TNF; IL1B; IL6; CXCL8
- MAPK8/MAPK9/MAPK10 -> FOS/JUN (phosphorylation)
- FOS/JUN => TNF; IL1B; IL6; CXCL8
- MAPK1/MAPK3 -> FOS/JUN (phosphorylation)
- MAPK12 group -> FOS/JUN (phosphorylation)
- NCK1 -> WIPF2/WIPF1/WIPF3
- WIPF2/WIPF1/WIPF3 -> WASL
- Lipopolysaccharide -> TLR4
- TLR4 -> the complex of MYD88 + TIRAP
- TLR5 -> MYD88
- MYD88 -> IRAK1/IRAK4
- IRAK1/IRAK4 -> TRAF6
- TRADD -> TRAF2
- TRAF2 -> RIPK1
- RIPK1 -> the complex of TAB1/TAB2/TAB3 + MAP3K7
- RPS3 group (RPS3, 129465930 [RP-S3e], 129478453 [RP-S3e], 134733908 [RP-S3e]) -> RELA
- GAPDH group (GAPDH, 129488774 [GAPDH], 129488790 [GAPDH], 129491599 [GAPDH], 134732968 [GAPDH]) -> TRAF2
- the complex of FADD + TRADD -> CASP8
- CASP8 -> CASP3; CASP7
- TNFSF10 -> TNFRSF10B/TNFRSF10A
- TNFRSF10B/TNFRSF10A -> FADD
- FADD -> CASP8
- TMBIM6 -| BAK1; BAX
- BAX -> CYCS group (CYCS, 129457780 [CYC], 129464216 [CYC], 129473235 [CYC], 129476232 [CYC], 129479615 [CYC], 129484990 [CYC], 129487637 [CYC], 129488785 [CYC], 129492210 [CYC]) (indirect effect)
- CYCS group -> CASP9
- CASP9 -> CASP3; CASP7
- BAK1 -> CYCS group (indirect effect)
- ABCF2 -| CASP9 (indirect effect)
- NAIP -> NLRP4
- NLRP4 -> the complex of 129492591 [PYCARD] + CASP1
- NLRP3 -> the complex of 129492591 [PYCARD] + CASP1
- Lipopolysaccharide -> 129479583 [CASP4]
- 129479583 [CASP4] -> CASP1
- CASP1 -> IL18; IL1B

Genes:
- GAPDH (129483483): (RefSeq) glyceraldehyde-3-phosphate dehydrogenase isoform X1 [K00134; EC 1.2.1.12]
- 129488774: glyceraldehyde-3-phosphate dehydrogenase-like [K00134; EC 1.2.1.12]
- 129488790: glyceraldehyde-3-phosphate dehydrogenase-like [K00134; EC 1.2.1.12]
- 129491599: glyceraldehyde-3-phosphate dehydrogenase-like [K00134; EC 1.2.1.12]
- 134732968: glyceraldehyde-3-phosphate dehydrogenase-like isoform X1 [K00134; EC 1.2.1.12]
- F2 (129484157): coagulation factor II (thrombin) [K01313; EC 3.4.21.5]
- CASP1 (129479581): (RefSeq) caspase-1 isoform X1 [K01370; EC 3.4.22.36]
- BAX (129459988): apoptosis regulator BAX [K02159]
- CASP3 (129481304): caspase 3 [K02187; EC 3.4.22.56]
- FADD (129478993): FAS-associated death domain protein [K02373]
- NFKB1 (129492054): nuclear factor NF-kappa-B p105 subunit [K02580]
- NFKBIB (129466672): NF-kappa-B inhibitor beta [K02581]
- RIPK1 (129473776): receptor-interacting serine/threonine-protein kinase 1 [K02861; EC 2.7.11.1]
- 129465930: small subunit ribosomal protein S3e [K02985]
- 129478453: small subunit ribosomal protein S3e [K02985]
- RPS3 (129484634): small subunit ribosomal protein S3e [K02985]
- 134733908: small subunit ribosomal protein S3e [K02985]
- TNF (129473430): tumor necrosis factor superfamily, member 2 [K03156]
- TRADD (129492987): tumor necrosis factor receptor type 1-associated DEATH domain protein [K03171]
- TRAF2 (129478662): TNF receptor-associated factor 2 [K03173; EC 2.3.2.27]
- TRAF6 (129484229): (RefSeq) TNF receptor-associated factor 6 isoform X1 [K03175; EC 2.3.2.27]
- F2R (129493291): coagulation factor II (thrombin) receptor [K03914]
- LPAR4 (129475159): lysophosphatidic acid receptor 4 [K04275]
- LPAR1 (129479034): lysophosphatidic acid receptor 1 [K04289]
- LPAR2 (129459407): lysophosphatidic acid receptor 2 [K04291]
- GNA12 (129489505): guanine nucleotide-binding protein subunit alpha-12 [K04346]
- MAPK1 (129467682): mitogen-activated protein kinase 1/3 [K04371; EC 2.7.11.24]
- MAPK3 (129492526): mitogen-activated protein kinase 1/3 [K04371; EC 2.7.11.24]
- FOS (129487641): (RefSeq) protein C-Fos isoform X1 [K04379]
- IL1R1 (129462244): interleukin 1 receptor type I [K04386]
- FASLG (134734793): tumor necrosis factor ligand superfamily member 6 [K04389]
- RAC1 (129489573): (RefSeq) ras-related C3 botulinum toxin substrate 1 isoform X2 [K04392]
- CDC42 (129471885): (RefSeq) cell division control protein 42 homolog isoform X2 [K04393]
- 129479583: caspase 4 [K04394; EC 3.4.22.57, 3.4.22.64]
- CASP7 (129465957): caspase 7 [K04397; EC 3.4.22.60]
- CASP8 (129488275): caspase 8 [K04398; EC 3.4.22.61]
- CASP9 (129472509): caspase 9 [K04399; EC 3.4.22.62]
- TAB1 (129468541): TAK1-binding protein 1 [K04403]
- TAB2 (129475068): TAK1-binding protein 2 [K04404]
- PAK1 (129484659): (RefSeq) serine\/threonine-protein kinase PAK 1 isoform X1 [K04409; EC 2.7.11.1]
- PAK2 (134733210): p21-activated kinase 2 [K04410; EC 2.7.11.1]
- MAP3K7 (129470879): mitogen-activated protein kinase kinase kinase 7 [K04427; EC 2.7.11.25]
- MAPK8 (129480890): mitogen-activated protein kinase 8/9/10 (c-Jun N-terminal kinase) [K04440; EC 2.7.11.24]
- MAPK9 (129485903): mitogen-activated protein kinase 8/9/10 (c-Jun N-terminal kinase) [K04440; EC 2.7.11.24]
- MAPK10 (129492160): mitogen-activated protein kinase 8/9/10 (c-Jun N-terminal kinase) [K04440; EC 2.7.11.24]
- MAPK12 (129468569): p38 MAP kinase [K04441; EC 2.7.11.24]
- MAPK11 (129468570): p38 MAP kinase [K04441; EC 2.7.11.24]
- MAPK13 (129473645): p38 MAP kinase [K04441; EC 2.7.11.24]
- MAPK14 (129473646): p38 MAP kinase [K04441; EC 2.7.11.24]
- JUN (129458421): transcription factor AP-1 [K04448]
- CHUK (129467595): inhibitor of nuclear factor kappa-B kinase subunit alpha [K04467; EC 2.7.11.10]
- 129469989: transforming protein RhoA-like isoform X2 [K04513]
- RHOA (129481984): (RefSeq) transforming protein RhoA isoform X1 [K04513]
- ROCK1 (129459610): Rho-associated protein kinase 1 [K04514; EC 2.7.11.39]
- IL1B (129462037): interleukin 1 beta [K04519]
- GNA13 (129469826): guanine nucleotide-binding protein subunit alpha-13 [K04639]
- TNFSF10 (134733082): tumor necrosis factor ligand superfamily member 10 [K04721]
- TNFRSF10B (129491395): tumor necrosis factor receptor superfamily member 10A/B [K04722]
- TNFRSF10A (129491406): tumor necrosis factor receptor superfamily member 10A/B [K04722]
- MYD88 (129484663): myeloid differentiation primary response protein MyD88 [K04729]
- IRAK1 (129475749): interleukin-1 receptor-associated kinase 1 [K04730; EC 2.7.11.1]
- IRAK4 (129466354): interleukin-1 receptor-associated kinase 4 [K04733; EC 2.7.11.1]
- NFKBIA (129489215): (RefSeq) NF-kappa-B inhibitor alpha [K04734]
- RELA (129469920): transcription factor p65 [K04735]
- TIRAP (129479854): toll-interleukin 1 receptor (TIR) domain-containing adaptor protein [K05403]
- IL6 (129479410): interleukin 6 [K05405]
- IL18 (129479656): interleukin 18 [K05482]
- BAIAP2 (129461629): (RefSeq) brain-specific angiogenesis inhibitor 1-associated protein 2 isoform X1 [K05627]
- ACTG1 (129461945): actin beta/gamma 1 [K05692]
- ACTB (129489537): actin beta/gamma 1 [K05692]
- PTPN6 (129483454): tyrosine-protein phosphatase non-receptor type 6 [K05697; EC 3.1.3.48]
- FYN (129472201): (RefSeq) tyrosine-protein kinase Fyn isoform X1 [K05703; EC 2.7.10.2]
- SRC (129474246): (RefSeq) proto-oncogene tyrosine-protein kinase Src isoform X1 [K05704; EC 2.7.10.2]
- ITGB1 (129480791): (RefSeq) integrin beta-1 isoform X2 [K05719]
- PAK3 (129475120): p21-activated kinase 3 [K05733; EC 2.7.11.1]
- WASF2 (129472015): WAS protein family, member 2 [K05748]
- CYFIP1 (129472644): cytoplasmic FMR1 interacting protein [K05749]
- CYFIP2 (129486098): cytoplasmic FMR1 interacting protein [K05749]
- NCKAP1L (129465328): NCK-associated protein 1 [K05750]
- NCKAP1 (129488137): NCK-associated protein 1 [K05750]
- BRK1 (129471662): chromosome 3 open reading frame 10 [K05752]
- WASF1 (129471944): WAS protein family, member 1 [K05753]
- ARPC5 (129458415): (RefSeq) actin-related protein 2\/3 complex subunit 5 isoform X2 [K05754]
- ARPC5L (129478892): (RefSeq) actin-related protein 2\/3 complex subunit 5-like protein [K05754]
- ARPC4 (129471657): (RefSeq) actin-related protein 2\/3 complex subunit 4 isoform X3 [K05755]
- ARPC3 (129459553): (RefSeq) actin-related protein 2\/3 complex subunit 3 isoform X1 [K05756]
- ARPC1B (129489612): (RefSeq) actin-related protein 2\/3 complex subunit 1B isoform X1 [K05757]
- ARPC1A (129489621): (RefSeq) actin-related protein 2\/3 complex subunit 1A isoform X1 [K05757]
- ARPC2 (129488439): (RefSeq) actin-related protein 2\/3 complex subunit 2 [K05758]
- WASF3 (129463586): WAS protein family, member 3 [K06083]
- CLDN6 (129462238): claudin [K06087]
- CLDN9 (129462239): claudin [K06087]
- 129463653: claudin [K06087]
- 129463788: claudin [K06087]
- CLDN5 (129468293): claudin [K06087]
- CLDN19 (129468911): claudin [K06087]
- CLDN7 (129470629): claudin [K06087]
- CLDN34 (129475490): claudin [K06087]
- CLDN20 (129475661): claudin [K06087]
- CLDN2 (129476477): claudin [K06087]
- CLDN25 (129478398): claudin [K06087]
- CLDN12 (129479517): claudin [K06087]
- CLDN24 (129480360): claudin [K06087]
- CLDN22 (129481286): claudin [K06087]
- CLDN8 (129481821): claudin [K06087]
- CLDN17 (129482893): claudin [K06087]
- CLDN14 (129482975): claudin [K06087]
- CLDN23 (129487683): claudin [K06087]
- CLDN15 (129489695): claudin [K06087]
- CLDN4 (129489772): claudin [K06087]
- CLDN3 (129490552): claudin [K06087]
- CLDN18 (129491772): claudin [K06087]
- CLDN16 (134732992): claudin [K06087]
- CLDN1 (134732993): claudin [K06087]
- CLDN11 (134733065): claudin [K06087]
- 134734411: claudin [K06087]
- OCLN (129468023): occludin [K06088]
- HCLS1 (129471136): (RefSeq) hematopoietic lineage cell-specific protein isoform X1 [K06106]
- CTTN (129478956): (RefSeq) src substrate cortactin isoform X1 [K06106]
- ABCF2 (129485219): ATP-binding cassette, subfamily F, member 2 [K06185]
- FCGR2A (134733973): low affinity immunoglobulin gamma Fc region receptor II-a isoform X1 [K06472]
- ABL1 (129478772): abelson tyrosine-protein kinase 1 [K06619; EC 2.7.10.2]
- IKBKB (129491548): inhibitor of nuclear factor kappa-B kinase subunit beta [K07209; EC 2.7.11.10]
- IKBKG (129476172): inhibitor of nuclear factor kappa-B kinase subunit gamma [K07210]
- PTPN11 (129460033): tyrosine-protein phosphatase non-receptor type 11 [K07293; EC 3.1.3.48]
- NCK1 (129491264): NCK adaptor protein 1 [K07365]
- 129463914: tubulin alpha [K07374]
- TUBA8 (129467795): tubulin alpha [K07374]
- 129471894: tubulin alpha [K07374]
- 129484758: tubulin alpha [K07374]
- TUBA4A (129488464): tubulin alpha [K07374]
- TUBA1C (129491113): tubulin alpha [K07374]
- TUBA1B (129491115): tubulin alpha [K07374]
- 129491118: tubulin alpha [K07374]
- TUBAL3 (129491682): tubulin alpha [K07374]
- 129458822: tubulin beta [K07375]
- TUBB4A (129459221): tubulin beta [K07375]
- TUBB6 (129460693): tubulin beta [K07375]
- TUBB8B (129461976): tubulin beta [K07375]
- TUBB8 (129469516): tubulin beta [K07375]
- TUBB (129472918): tubulin beta [K07375]
- 129473180: tubulin beta [K07375]
- 129473297: tubulin beta [K07375]
- 129473756: tubulin beta [K07375]
- TUBB2A (129473777): tubulin beta [K07375]
- TUBB1 (129474124): tubulin beta [K07375]
- 129478605: tubulin beta [K07375]
- TUBB4B (129478630): tubulin beta [K07375]
- 129480084: tubulin beta [K07375]
- 129480284: tubulin beta [K07375]
- 129480638: tubulin beta [K07375]
- 129484129: tubulin beta [K07375]
- 129488039: tubulin beta [K07375]
- 129488692: tubulin beta [K07375]
- 134733216: tubulin beta [K07375]
- 134735290: tubulin beta [K07375]
- ARHGEF12 (129479779): (RefSeq) rho guanine nucleotide exchange factor 12 isoform X1 [K07532]
- RAB1A (129461440): (RefSeq) ras-related protein Rab-1A isoform X1 [K07874]
- ARF1 (129458311): (RefSeq) ADP-ribosylation factor 1 isoform X1 [K07937]
- ARF6 (129487932): (RefSeq) ADP-ribosylation factor 6 [K07941]
- EZR (129475958): ezrin [K08007]
- LPAR5 (129483482): lysophosphatidic acid receptor 5 [K08390]
- 129457780: cytochrome c [K08738]
- 129464216: cytochrome c [K08738]
- 129473235: cytochrome c [K08738]
- 129476232: cytochrome c [K08738]
- 129479615: cytochrome c [K08738]
- 129484990: cytochrome c [K08738]
- 129487637: cytochrome c [K08738]
- 129488785: cytochrome c [K08738]
- CYCS (129490137): cytochrome c [K08738]
- 129492210: cytochrome c [K08738]
- CXCL8 (129491726): interleukin 8 [K10030]
- TLR4 (129478959): (RefSeq) toll-like receptor 4 isoform X1 [K10160]
- TLR5 (129458616): toll-like receptor 5 [K10168]
- MYH14 (129459840): myosin heavy chain 9/10/11/14 [K10352]
- MYH9 (129467987): myosin heavy chain 9/10/11/14 [K10352]
- MYH11 (129468178): myosin heavy chain 9/10/11/14 [K10352]
- MYH10 (129470587): myosin heavy chain 9/10/11/14 [K10352]
- MYO1H (129459635): (RefSeq) unconventional myosin-Ih isoform X1 [K10356]
- MYO1F (129459747): (RefSeq) LOW QUALITY PROTEIN: unconventional myosin-If [K10356]
- MYO1A (129465555): (RefSeq) unconventional myosin-Ia [K10356]
- MYO1C (129469569): (RefSeq) unconventional myosin-Ic isoform X1 [K10356]
- MYO1D (129470454): (RefSeq) unconventional myosin-Id isoform X1 [K10356]
- MYO1E (129482455): (RefSeq) unconventional myosin-Ie [K10356]
- MYO1B (129488193): (RefSeq) unconventional myosin-Ib isoform X1 [K10356]
- MYO1G (129489947): (RefSeq) unconventional myosin-Ig isoform X1 [K10356]
- MYO5C (129482786): (RefSeq) unconventional myosin-Vc isoform X1 [K10357]
- MYO5A (129482788): (RefSeq) unconventional myosin-Va isoform X1 [K10357]
- MYO5B (129493437): (RefSeq) unconventional myosin-Vb isoform X1 [K10357]
- MYO6 (129480447): (RefSeq) unconventional myosin-VI isoform X1 [K10358]
- NUCLEOLIN (129488566): nucleolin [K11294]
- ARHGEF1 (129466502): (RefSeq) rho guanine nucleotide exchange factor 1 isoform X3 [K12330]
- ARHGEF11 (134734428): (RefSeq) rho guanine nucleotide exchange factor 11 isoform X1 [K12331]
- MYO10 (129464733): myosin X [K12559]
- ARHGEF2 (134731293): (RefSeq) rho guanine nucleotide exchange factor 2 isoform X1 [K12791]
- TAB3 (129475613): TAK1-binding protein 3 [K12793]
- 129492591: apoptosis-associated speck-like protein containing a CARD [K12799]
- NLRP3 (129458505): (RefSeq) NACHT, LRR and PYD domains-containing protein 3 [K12800]
- NAIP (129468217): baculoviral IAP repeat-containing protein 1 [K12807]
- NHERF1 (129462083): sodium/hydrogen exchange regulatory cofactor NHE-RF1 [K13365]
- SEC24D (129480687): (RefSeq) protein transport protein Sec24D isoform X1 [K14007]
- SEC24B (129480728): (RefSeq) protein transport protein Sec24B isoform X1 [K14007]
- SEC24C (129481011): (RefSeq) protein transport protein Sec24C isoform X1 [K14007]
- SEC24A (129492539): (RefSeq) protein transport protein Sec24A isoform X1 [K14007]
- BAK1 (129473785): Bcl-2 homologous antagonist/killer [K14021]
- ACTR2 (129461781): (RefSeq) actin-related protein 2 isoform X1 [K17260]
- ROCK2 (129468352): Rho-associated protein kinase 2 [K17388; EC 2.7.11.39]
- CYTH2 (129459279): (RefSeq) cytohesin-2 isoform X1 [K18441]
- CYTH1 (129462760): (RefSeq) cytohesin-1 isoform X1 [K18441]
- CYTH4 (129467735): (RefSeq) cytohesin-4 isoform X1 [K18441]
- CYTH3 (129489565): (RefSeq) cytohesin-3 isoform X1 [K18441]
- ACTR3 (129472587): (RefSeq) actin-related protein 3 [K18584]
- ACTR3B (129476904): (RefSeq) actin-related protein 3B isoform X1 [K18584]
- WIPF2 (129469451): (RefSeq) WAS\/WASL-interacting protein family member 2 [K19475]
- WIPF1 (129488071): (RefSeq) WAS\/WASL-interacting protein family member 1 isoform X1 [K19475]
- WIPF3 (129490092): (RefSeq) WAS\/WASL-interacting protein family member 3 isoform X2 [K19475]
- BAIAP2L1 (129489560): (RefSeq) brain-specific angiogenesis inhibitor 1-associated protein 2-like protein 1 isoform X1 [K20127]
- TMED10 (129487652): (RefSeq) transmembrane emp24 domain-containing protein 10 [K20352]
- TMBIM6 (129491102): Bax inhibitor 1 [K21889]
- NLRP4 (129459750): (RefSeq) NACHT, LRR and PYD domains-containing protein 4 [K22265]
- WASL (129484954): (RefSeq) actin nucleation-promoting factor WASL isoform X2 [K23612]
- ABI1 (129480748): abl interactor 1 [K23649]

The pathway described above: Pathogenic Escherichia coli infection - Symphalangus syndactylus (siamang)
KEGG pathway ssyn05130
Class: Human Diseases > Infectious disease: bacterial
